AMP biosynthesis via de novo pathway in Parasutterella excrementihominis YIT 11859

Class: Purine metabolism. Proteins placed by automatic annotation (unreviewed entries).

Sub-pathway: AMP from IMP
Step 1 of 2: adenylosuccinate synthase (EC 6.3.4.4). Genes: purA (HMPREF9439_00976, F3QJ76)
  IMP + L-aspartate + GTP = N(6)-(1,2-dicarboxyethyl)-AMP + GDP + phosphate + 2 H(+) [RHEA:15753]
Step 2 of 2: adenylosuccinate lyase (EC 4.3.2.2). Genes: HMPREF9439_00441 (F3QHP4)
  N(6)-(1,2-dicarboxyethyl)-AMP = fumarate + AMP [RHEA:16853]
  (2S)-2-[5-amino-1-(5-phospho-beta-D-ribosyl)imidazole-4-carboxamido]succinate = 5-amino-1-(5-phospho-beta-D-ribosyl)imidazole-4-carboxamide + fumarate [RHEA:23920]

Not placed at a step:
Other members. Genes: HMPREF9439_00951 (F3QJ51)
